A KEGG organism pathway
Organism: Tetranychus urticae (two-spotted spider mite) (Eukaryotes > Animals > other Arthropods > Chelicerates)
Genes are placed on KEGG's reference pathway by orthology. The organism may not use every step.

## Reaction sequence 1 (genes listed for only part of it)
(1) L-Leucine <=> 4-Methyl-2-oxopentanoate. Reaction R01090. No gene is listed for this step.
(2) 4-Methyl-2-oxopentanoate + Enzyme N6-(lipoyl)lysine => [Dihydrolipoyllysine-residue (2-methylpropanoyl)transferase] S-(3-methylbutanoyl)dihydrolipoyllysine. 4-Methyl-2-oxopentanoate + Thiamin diphosphate <=> 3-Methyl-1-hydroxybutyl-ThPP + CO2 (R07601, EC 1.2.4.4). Catalysed by 2-oxoisovalerate dehydrogenase E1 component subunit alpha: BckdhA (107361956); 2-oxoisovalerate dehydrogenase E1 component subunit beta: BckdhB (107363634). Then: 3-Methyl-1-hydroxybutyl-ThPP + Enzyme N6-(lipoyl)lysine <=> [Dihydrolipoyllysine-residue (2-methylpropanoyl)transferase] S-(3-methylbutanoyl)dihydrolipoyllysine + Thiamin diphosphate (R07602, EC 1.2.4.4). Catalysed by 2-oxoisovalerate dehydrogenase E1 component subunit alpha: BckdhA; 2-oxoisovalerate dehydrogenase E1 component subunit beta: BckdhB.
(3) [Dihydrolipoyllysine-residue (2-methylpropanoyl)transferase] S-(3-methylbutanoyl)dihydrolipoyllysine => 3-Methylbutanoyl-CoA + Enzyme N6-(dihydrolipoyl)lysine. 3-Methylbutanoyl-CoA + Enzyme N6-(dihydrolipoyl)lysine <=> CoA + [Dihydrolipoyllysine-residue (2-methylpropanoyl)transferase] S-(3-methylbutanoyl)dihydrolipoyllysine (R04097, EC 2.3.1.168). Catalysed by 2-oxoisovalerate dehydrogenase E2 component (dihydrolipoyl transacylase): Dbct (107365996).
(4) Enzyme N6-(dihydrolipoyl)lysine => Enzyme N6-(lipoyl)lysine. Enzyme N6-(dihydrolipoyl)lysine + NAD+ <=> Enzyme N6-(lipoyl)lysine + NADH + H+ (R07618, EC 1.8.1.4). Catalysed by dihydrolipoyl dehydrogenase: 107363729.
(5) From the product of step 3: 3-Methylbutanoyl-CoA => 3-Methylcrotonyl-CoA. 3-Methylbutanoyl-CoA + FAD <=> 3-Methylcrotonyl-CoA + FADH2 (R04095, EC 1.3.8.4, 1.3.8.7). Catalysed by acyl-CoA dehydrogenase: 107366832, 107366852, 107370596, 107368850; isovaleryl-CoA dehydrogenase: 107360050.
(6) 3-Methylcrotonyl-CoA => 3-Methylglutaconyl-CoA. ATP + 3-Methylcrotonyl-CoA + HCO3- <=> ADP + Orthophosphate + 3-Methylglutaconyl-CoA (R04138, EC 6.4.1.4). Catalysed by 3-methylcrotonyl-CoA carboxylase alpha subunit: Mccc1 (107363640); 3-methylcrotonyl-CoA carboxylase beta subunit: Mccc2 (107367189).
(7) 3-Methylglutaconyl-CoA <=> (S)-3-Hydroxy-3-methylglutaryl-CoA. (S)-3-Hydroxy-3-methylglutaryl-CoA <=> 3-Methylglutaconyl-CoA + H2O (R02085, EC 4.2.1.18). Catalysed by methylglutaconyl-CoA hydratase: 107361746.
(8) (S)-3-Hydroxy-3-methylglutaryl-CoA => Acetoacetate. (S)-3-Hydroxy-3-methylglutaryl-CoA <=> Acetyl-CoA + Acetoacetate (R01360, EC 4.1.3.4). Catalysed by hydroxymethylglutaryl-CoA lyase: 107366844, 107371252, 107371189.

## Further reactions
- 3-Methyl-2-oxobutanoic acid + Thiamin diphosphate => 2-Methyl-1-hydroxypropyl-ThPP. 3-Methyl-2-oxobutanoic acid + Thiamin diphosphate <=> 2-Methyl-1-hydroxypropyl-ThPP + CO2 (R07599, EC 1.2.4.4). Catalysed by 2-oxoisovalerate dehydrogenase E1 component subunit alpha: BckdhA; 2-oxoisovalerate dehydrogenase E1 component subunit beta: BckdhB.
- 2-Methyl-1-hydroxypropyl-ThPP + Enzyme N6-(lipoyl)lysine <=> [Dihydrolipoyllysine-residue (2-methylpropanoyl)transferase] S-(2-methylpropanoyl)dihydrolipoyllysine + Thiamin diphosphate (R07600, EC 1.2.4.4). Catalysed by 2-oxoisovalerate dehydrogenase E1 component subunit alpha: BckdhA; 2-oxoisovalerate dehydrogenase E1 component subunit beta: BckdhB.
- (S)-3-Methyl-2-oxopentanoic acid + Thiamin diphosphate => 2-Methyl-1-hydroxybutyl-ThPP. (S)-3-Methyl-2-oxopentanoic acid + Thiamin diphosphate <=> 2-Methyl-1-hydroxybutyl-ThPP + CO2 (R07603, EC 1.2.4.4). Catalysed by 2-oxoisovalerate dehydrogenase E1 component subunit alpha: BckdhA; 2-oxoisovalerate dehydrogenase E1 component subunit beta: BckdhB.
- Enzyme N6-(lipoyl)lysine + 2-Methyl-1-hydroxybutyl-ThPP => [Dihydrolipoyllysine-residue (2-methylpropanoyl)transferase] S-(2-methylbutanoyl)dihydrolipoyllysine + Thiamin diphosphate. 2-Methyl-1-hydroxybutyl-ThPP + Enzyme N6-(lipoyl)lysine <=> [Dihydrolipoyllysine-residue (2-methylpropanoyl)transferase] S-(2-methylbutanoyl)dihydrolipoyllysine + Thiamin diphosphate (R07604, EC 1.2.4.4). Catalysed by 2-oxoisovalerate dehydrogenase E1 component subunit alpha: BckdhA; 2-oxoisovalerate dehydrogenase E1 component subunit beta: BckdhB.
- [Dihydrolipoyllysine-residue (2-methylpropanoyl)transferase] S-(2-methylbutanoyl)dihydrolipoyllysine => (S)-2-Methylbutanoyl-CoA + Enzyme N6-(dihydrolipoyl)lysine. (S)-2-Methylbutanoyl-CoA + Enzyme N6-(dihydrolipoyl)lysine <=> CoA + [Dihydrolipoyllysine-residue (2-methylpropanoyl)transferase] S-(2-methylbutanoyl)dihydrolipoyllysine (R03174, EC 2.3.1.168). Catalysed by 2-oxoisovalerate dehydrogenase E2 component (dihydrolipoyl transacylase): Dbct.
- (S)-2-Methylbutanoyl-CoA => 2-Methylbut-2-enoyl-CoA. (S)-2-Methylbutanoyl-CoA + Acceptor <=> 2-Methylbut-2-enoyl-CoA + Reduced acceptor (R03172, EC 1.3.8.5, 1.3.8.7). Catalysed by acyl-CoA dehydrogenase: 107366832, 107366852, 107370596, 107368850; short-chain 2-methylacyl-CoA dehydrogenase: 107368406, 107368035, 107368037.
- 2-Methylbut-2-enoyl-CoA => (2S,3S)-3-Hydroxy-2-methylbutanoyl-CoA. (2S,3S)-3-Hydroxy-2-methylbutanoyl-CoA <=> 2-Methylbut-2-enoyl-CoA + H2O (R04204, EC 4.2.1.17). Catalysed by enoyl-CoA hydratase: Echs1 (107360075); enoyl-CoA hydratase / long-chain 3-hydroxyacyl-CoA dehydrogenase: Mtpalpha (107359547).
- (2S,3S)-3-Hydroxy-2-methylbutanoyl-CoA <=> 2-Methylacetoacetyl-CoA. (2S,3S)-3-Hydroxy-2-methylbutanoyl-CoA + NAD+ <=> 2-Methylacetoacetyl-CoA + NADH + H+ (R04203, EC 1.1.1.178, 1.1.1.35). Catalysed by 3-hydroxyacyl-CoA dehydrogenase: 107363024, 107363252; 3-hydroxyacyl-CoA dehydrogenase / 3-hydroxy-2-methylbutyryl-CoA dehydrogenase: 107360644.
- 2-Methylacetoacetyl-CoA => Propanoyl-CoA + Acetyl-CoA. Propanoyl-CoA + Acetyl-CoA <=> CoA + 2-Methylacetoacetyl-CoA (R00927, EC 2.3.1.16). Catalysed by acetyl-CoA acyltransferase: Mtpbeta (107367976).
- Acetyl-CoA <=> Acetoacetyl-CoA. 2 Acetyl-CoA <=> CoA + Acetoacetyl-CoA (R00238, EC 2.3.1.16, 2.3.1.9). Catalysed by acetyl-CoA C-acetyltransferase: 107364529, 107369089; acetyl-CoA acyltransferase: Mtpbeta.
- Acetyl-CoA + Acetoacetyl-CoA => (S)-3-Hydroxy-3-methylglutaryl-CoA. (S)-3-Hydroxy-3-methylglutaryl-CoA + CoA <=> Acetyl-CoA + H2O + Acetoacetyl-CoA (R01978, EC 2.3.3.10). Catalysed by hydroxymethylglutaryl-CoA synthase: Hmgs (107371110).
- [Dihydrolipoyllysine-residue (2-methylpropanoyl)transferase] S-(2-methylpropanoyl)dihydrolipoyllysine => 2-Methylpropanoyl-CoA + Enzyme N6-(dihydrolipoyl)lysine. 2-Methylpropanoyl-CoA + Enzyme N6-(dihydrolipoyl)lysine <=> CoA + [Dihydrolipoyllysine-residue (2-methylpropanoyl)transferase] S-(2-methylpropanoyl)dihydrolipoyllysine (R02662, EC 2.3.1.168). Catalysed by 2-oxoisovalerate dehydrogenase E2 component (dihydrolipoyl transacylase): Dbct.
- 2-Methylpropanoyl-CoA => 2-Methylprop-2-enoyl-CoA. 2-Methylpropanoyl-CoA + Acceptor <=> 2-Methylprop-2-enoyl-CoA + Reduced acceptor (R02661, EC 1.3.8.5, 1.3.8.7). Catalysed by acyl-CoA dehydrogenase: 107366832, 107366852, 107370596, 107368850; short-chain 2-methylacyl-CoA dehydrogenase: 107368406, 107368035, 107368037.
- 2-Methylprop-2-enoyl-CoA => (S)-3-Hydroxyisobutyryl-CoA. 2-Methylprop-2-enoyl-CoA + H2O <=> (S)-3-Hydroxyisobutyryl-CoA (R04224, EC 4.2.1.17). Catalysed by enoyl-CoA hydratase: Echs1; enoyl-CoA hydratase / long-chain 3-hydroxyacyl-CoA dehydrogenase: Mtpalpha.
- (S)-3-Hydroxyisobutyryl-CoA => (S)-3-Hydroxyisobutyrate. (S)-3-Hydroxyisobutyryl-CoA + H2O <=> CoA + (S)-3-Hydroxyisobutyrate (R05064, EC 3.1.2.4). Catalysed by 3-hydroxyisobutyryl-CoA hydrolase: Hibch (107369434).
- (S)-3-Hydroxyisobutyrate <=> (S)-Methylmalonate semialdehyde. (S)-3-Hydroxyisobutyrate + NAD+ <=> (S)-Methylmalonate semialdehyde + NADH + H+ (R05066, EC 1.1.1.31). Catalysed by 3-hydroxyisobutyrate dehydrogenase: 107366043, 107366149.
- (S)-Methylmalonate semialdehyde => Methylmalonate. (S)-Methylmalonate semialdehyde + NAD+ + H2O <=> Methylmalonate + NADH + H+ (R03869, EC 1.2.1.3). Catalysed by aldehyde dehydrogenase (NAD+): 107368540, 107368714, 107368752; aldehyde dehydrogenase family 7 member A1: Aldh7A1 (107369629).
- 3-Methylcrotonyl-CoA <=> 3-Hydroxyisovaleryl-CoA. 3-Hydroxyisovaleryl-CoA <=> 3-Methylcrotonyl-CoA + H2O (R04137, EC 4.2.1.17). Catalysed by enoyl-CoA hydratase: Echs1; enoyl-CoA hydratase / long-chain 3-hydroxyacyl-CoA dehydrogenase: Mtpalpha.
- (R)-3-Amino-2-methylpropanoate <=> 2-Methyl-3-oxopropanoate. (R)-3-Amino-2-methylpropanoate + Pyruvate <=> 2-Methyl-3-oxopropanoate + L-Alanine (R02050, EC 2.6.1.40). Catalysed by alanine-glyoxylate transaminase / (R)-3-amino-2-methylpropionate-pyruvate transaminase: 107366508.
- 2-Methyl-3-oxopropanoate => Propanoyl-CoA. 2-Methyl-3-oxopropanoate + CoA + NAD+ <=> Propanoyl-CoA + CO2 + NADH + H+ (R00922, EC 1.2.1.27). Catalysed by malonate-semialdehyde dehydrogenase (acetylating) / methylmalonate-semialdehyde dehydrogenase: 107371679.
- L-3-Aminoisobutanoate <=> (S)-Methylmalonate semialdehyde. L-3-Aminoisobutanoate + 2-Oxoglutarate <=> (S)-Methylmalonate semialdehyde + L-Glutamate (R04188, EC 2.6.1.22). Catalysed by 4-aminobutyrate aminotransferase / (S)-3-amino-2-methylpropionate transaminase: 107363600, 107366226.

The pathway described above: Valine, leucine and isoleucine degradation - Tetranychus urticae (two-spotted spider mite)
KEGG pathway tut00280
Class: Metabolism > Amino acid metabolism
